Organism: Lotus japonicus
Source: MapMan bin assignment (PLAZA 5.0)

Genes assigned to this bin (2):
- Lj3g0021909
- Lj5g0008266

MapMan bin: Protein homeostasis > ubiquitin-proteasome system > ubiquitin-fold protein conjugation > Cullin-based ubiquitylation complexes > CUL4-DDB1 E3 ubiquitin ligase complexes > substrate adaptor activities > substrate adaptor (ABD1)
Identifier: 19.2.2.8.3.4.2
Parent bin: Protein homeostasis > ubiquitin-proteasome system > ubiquitin-fold protein conjugation > Cullin-based ubiquitylation complexes > CUL4-DDB1 E3 ubiquitin ligase complexes > substrate adaptor activities
